Vitamin B6 metabolism in Eremothecium sinecaudum
Subsystem of Eremothecium_sinecaudum (Yeast-Species-GEMs, models), a genome-scale metabolic model of Eremothecium sinecaudum. It holds 8 reactions and 4 genes.

1. 4-hydroxy-L-threonine synthase, EC 4.2.3.1
   4-(phosphonooxy)-L-threonine + H2O → 4-hydroxy-L-threonine + phosphate  (cytoplasm)
   Genes: A0A109V078_9SACH
   KEGG R05086; MetaNetX MNXR95024

2. phosphoserine transaminase, EC 2.6.1.52
   3-phospho-hydroxypyruvate + L-glutamate → 2-oxoglutarate + 3-phospho-serine  (cytoplasm)
   Genes: A0A0X8HWS0_9SACH
   KEGG R04173; MetaNetX MNXR103225

3. pyridoxamine 5'-phosphate oxidase, EC 1.4.3.5
   H2O + oxygen + pyridoxamine 5'-phosphate → ammonium + hydrogen peroxide + pyridoxal 5'-phosphate  (cytoplasm)
   Genes: A0A109UZV6_9SACH
   MetaNetX MNXR103355

4. pyridoxine 5'-phosphate oxidase, EC 1.4.3.5
   oxygen + pyridoxine 5'-phosphate ⇌ hydrogen peroxide + pyridoxal 5'-phosphate  (cytoplasm)
   Genes: A0A109UZV6_9SACH
   KEGG R00278; MetaNetX MNXR102438

5. pyridoxine oxidase, EC 1.4.3.5
   oxygen + pyridoxine → hydrogen peroxide + pyridoxal  (cytoplasm)
   Genes: A0A109UZV6_9SACH
   KEGG R01711; MetaNetX MNXR103363

6. pyridoxal oxidase, EC 1.4.3.5
   ammonium + 2 H2O + 0.5 oxygen + pyridoxal → 2 hydrogen peroxide + pyridoxamine  (cytoplasm)
   Genes: A0A109UZV6_9SACH
   MetaNetX MNXR103365

7. threonine synthase, EC 4.2.3.1
   H2O + O-phospho-L-homoserine → L-threonine + phosphate  (cytoplasm)
   Genes: A0A109V078_9SACH
   KEGG R01466; MetaNetX MNXR104846

8. pyridoxine kinase, EC 2.7.1.35
   ATP + pyridoxine → ADP + H+ + pyridoxine 5'-phosphate  (cytoplasm)
   Genes: A0A120K269_9SACH
   MetaNetX MNXR103362

Genes: A0A109V078_9SACH, A0A0X8HWS0_9SACH, A0A109UZV6_9SACH, A0A120K269_9SACH